Organism: Flavobacterium swingsii. Proteins placed by automatic annotation (unreviewed entries).

Sub-pathway: pyridoxal 5'-phosphate from pyridoxine 5'-phosphate
Step 1 of 1: pyridoxal 5'-phosphate synthase (EC 1.4.3.5). Genes: pdxH (SAMN05660845_0884, A0A1I0WP57)
  pyridoxine 5'-phosphate + O2 = pyridoxal 5'-phosphate + H2O2 [RHEA:15149]
  pyridoxamine 5'-phosphate + O2 + H2O = pyridoxal 5'-phosphate + H2O2 + NH4(+) [RHEA:15817]

Pathway: pyridoxal 5'-phosphate salvage (cofactor metabolism) in Flavobacterium swingsii.
